CDP-diacylglycerol biosynthesis in Paracoccus methylarcula

Class: Phospholipid metabolism. Proteins placed by automatic annotation (unreviewed entries).

Sub-pathway: CDP-diacylglycerol from sn-glycerol 3-phosphate
Step 3 of 3: phosphatidate cytidylyltransferase (EC 2.7.7.41). Genes: A7A09_014890 (A0A422QUU8)
  a 1,2-diacyl-sn-glycero-3-phosphate + CTP + H(+) = a CDP-1,2-diacyl-sn-glycerol + diphosphate [RHEA:16229]
